# Cyanoamino acid metabolism - Vigna angularis (adzuki bean)
KEGG pathway var00460
Organism: Vigna angularis (adzuki bean) (Eukaryotes > Plants > Eudicots > Pea family)
Projected from a reference pathway through KEGG orthologs, so not all of it need apply to this organism.
Class: Metabolism > Metabolism of other amino acids

Reactions
- Formamide => Ammonia. Formamide + H2O <=> Formate + Ammonia (R00524, EC 3.5.1.49). Catalysed by formamidase: 108323896.
- Hydrogen cyanide + L-Cysteine => 3-Cyano-L-alanine. L-Cysteine + Hydrogen cyanide <=> Hydrogen sulfide + 3-Cyano-L-alanine (R03524, EC 4.4.1.9). Catalysed by L-3-cyanoalanine synthase/ cysteine synthase: 108329722.
- 3-Cyano-L-alanine => L-Aspartate. 3-Cyano-L-alanine + 2 H2O <=> L-Aspartate + Ammonia (R00486, EC 3.5.5.4). Catalysed by beta-cyano-L-alanine hydratase/nitrilase: 108339531.
- L-Asparagine => L-Aspartate. L-Asparagine + H2O <=> L-Aspartate + Ammonia (R00485, EC 3.5.1.1). Catalysed by L-asparaginase / beta-aspartyl-peptidase: 108331166, 108331712, 108336256, 108342393.
- 3-Cyano-L-alanine => L-Asparagine. L-Asparagine <=> 3-Cyano-L-alanine + H2O (R01267, EC 3.5.5.4, 4.2.1.65). Catalysed by beta-cyano-L-alanine hydratase/nitrilase: 108339531.
- 3-Cyano-L-alanine => gamma-Glutamyl-beta-cyanoalanine. 3-Cyano-L-alanine + L-Glutamate <=> gamma-Glutamyl-beta-cyanoalanine + H2O (R03970, EC 2.3.2.2). Catalysed by gamma-glutamyltranspeptidase / glutathione hydrolase / leukotriene-C4 hydrolase: 108327078, 108339151, 108343700.
- 3-Aminopropiononitrile => gamma-Glutamyl-beta-aminopropiononitrile. 3-Aminopropiononitrile + L-Glutamate <=> gamma-Glutamyl-beta-aminopropiononitrile + H2O (R03971, EC 2.3.2.2). Catalysed by gamma-glutamyltranspeptidase / glutathione hydrolase / leukotriene-C4 hydrolase: 108327078, 108339151, 108343700.
- Dhurrin => (S)-4-Hydroxymandelonitrile. Dhurrin + H2O <=> (S)-4-Hydroxymandelonitrile + beta-D-Glucose (R10035, EC 3.2.1.21). Catalysed by beta-glucosidase: 108318797, 108320744, 108323619, 108323720, 108323729, 108326347, 108326889, 108333033, 108333159, 108333173, 108333875, 108334412, 108336233, 108339449, 108339454, 108339509, 108339510, 108339511, 108339532, 108339538, 108340405, 108340406, 108340789, 108342283; beta-glucosidase: 108326458, 108328189, 108336370, 108343393, 108343470, 108343916; beta-glucosidase: 108333040, 108333268, 108341163, 108343272, 108346114, 108346800, 108346809.
- Glycine <=> L-Serine. 5,10-Methylenetetrahydrofolate + Glycine + H2O <=> Tetrahydrofolate + L-Serine (R00945, EC 2.1.2.1). Catalysed by glycine hydroxymethyltransferase: 108319054, 108323253, 108323873, 108329848, 108338307, 108343036, 108343402, 108345934.
- Mandelonitrile => Hydrogen cyanide. Mandelonitrile <=> Hydrogen cyanide + Benzaldehyde (R01767, EC 4.1.2.10). Catalysed by (R)-mandelonitrile lyase: 108320669.
- Prunasin => Mandelonitrile. Prunasin + H2O <=> Mandelonitrile + D-Glucose (R02558, EC 3.2.1.21). Catalysed by beta-glucosidase: 108318797, 108320744, 108323619, 108323720, 108323729, 108326347, 108326889, 108333033, 108333159, 108333173, 108333875, 108334412, 108336233, 108339449, 108339454, 108339509, 108339510, 108339511, 108339532, 108339538, 108340405, 108340406, 108340789, 108342283; beta-glucosidase: 108326458, 108328189, 108336370, 108343393, 108343470, 108343916; beta-glucosidase: 108333040, 108333268, 108341163, 108343272, 108346114, 108346800, 108346809.
- Amygdalin => Prunasin. Prunasin + D-Glucose <=> Amygdalin + H2O (R02985, EC 3.2.1.21). Catalysed by beta-glucosidase: 108318797, 108320744, 108323619, 108323720, 108323729, 108326347, 108326889, 108333033, 108333159, 108333173, 108333875, 108334412, 108336233, 108339449, 108339454, 108339509, 108339510, 108339511, 108339532, 108339538, 108340405, 108340406, 108340789, 108342283; beta-glucosidase: 108326458, 108328189, 108336370, 108343393, 108343470, 108343916; beta-glucosidase: 108333040, 108333268, 108341163, 108343272, 108346114, 108346800, 108346809.
- Lotaustralin => (2R)-2-Hydroxy-2-methylbutanenitrile. Lotaustralin + H2O <=> (2R)-2-Hydroxy-2-methylbutanenitrile + beta-D-Glucose (R10039, EC 3.2.1.21). Catalysed by beta-glucosidase: 108318797, 108320744, 108323619, 108323720, 108323729, 108326347, 108326889, 108333033, 108333159, 108333173, 108333875, 108334412, 108336233, 108339449, 108339454, 108339509, 108339510, 108339511, 108339532, 108339538, 108340405, 108340406, 108340789, 108342283; beta-glucosidase: 108326458, 108328189, 108336370, 108343393, 108343470, 108343916; beta-glucosidase: 108333040, 108333268, 108341163, 108343272, 108346114, 108346800, 108346809.
- Linamarin => Acetone cyanohydrin. Linamarin + H2O <=> Acetone cyanohydrin + beta-D-Glucose (R10040, EC 3.2.1.21). Catalysed by beta-glucosidase: 108318797, 108320744, 108323619, 108323720, 108323729, 108326347, 108326889, 108333033, 108333159, 108333173, 108333875, 108334412, 108336233, 108339449, 108339454, 108339509, 108339510, 108339511, 108339532, 108339538, 108340405, 108340406, 108340789, 108342283; beta-glucosidase: 108326458, 108328189, 108336370, 108343393, 108343470, 108343916; beta-glucosidase: 108333040, 108333268, 108341163, 108343272, 108346114, 108346800, 108346809.
